Organism: Shimia haliotis. Proteins placed by automatic annotation (unreviewed entries).

Sub-pathway: heme O from protoheme
Step 1 of 1: heme o synthase (EC 2.5.1.141). Genes: ctaB (SAMN04488036_10782, A0A1I4FZN5)
  heme b + (2E,6E)-farnesyl diphosphate + H2O = Fe(II)-heme o + diphosphate [RHEA:28070]

Pathway: heme O biosynthesis (porphyrin-containing compound metabolism) in Shimia haliotis.
